Triacylglycerol biosynthesis in Agromyces kandeliae

Class: Glycerolipid metabolism. Proteins placed by automatic annotation (unreviewed entries).

Member: diacylglycerol O-acyltransferase (EC 2.3.1.20). Genes: GJR97_04775 (A0A6L5QZG0)
  an acyl-CoA + a 1,2-diacyl-sn-glycerol = a triacyl-sn-glycerol + CoA [RHEA:10868]
